Polypeptide chain elongation in Pontibacter diazotrophicus

Class: Protein biosynthesis. Proteins placed by automatic annotation (unreviewed entries).

Other members. Genes: efp (DXT99_02250, A0A3D8LH09)
